Organism: Brucella oryzae. Proteins placed by automatic annotation (unreviewed entries).

Member: N-acetylmuramic acid 6-phosphate etherase (EC 4.2.1.126). Genes: murQ (C3731_19905, A0A2S7IV04)
  N-acetyl-D-muramate 6-phosphate + H2O = N-acetyl-D-glucosamine 6-phosphate + (R)-lactate [RHEA:26410]

Pathway: N-acetylmuramate degradation (amino-sugar metabolism) in Brucella oryzae.
